A KEGG organism pathway
Organism: Proteus terrae subsp. cibarius (Prokaryotes > Bacteria > Enterobacteria > Proteus)
Derived from the reference map by orthology, which does not show that the pathway is active here.

[Reactions]
* 3-Oxo-OPC8-CoA => OPC6-CoA. OPC6-CoA + Acetyl-CoA <=> CoA + 3-Oxo-OPC8-CoA (R07891, EC 2.3.1.16). Catalysed by acetyl-CoA acyltransferase: fadI (F9282_12710), fadA (F9282_01920).
* 3-Oxo-OPC6-CoA => OPC4-CoA. OPC4-CoA + Acetyl-CoA <=> CoA + 3-Oxo-OPC6-CoA (R07895, EC 2.3.1.16). Catalysed by acetyl-CoA acyltransferase: fadI, fadA.
* 3-Oxo-OPC4-CoA => (+)-7-Isojasmonic acid CoA. (+)-7-Isojasmonic acid CoA + Acetyl-CoA <=> CoA + 3-Oxo-OPC4-CoA (R07899, EC 2.3.1.16). Catalysed by acetyl-CoA acyltransferase: fadI, fadA.
* Phosphatidylcholine => (9Z,12Z,15Z)-Octadecatrienoic acid. Phosphatidylcholine + H2O <=> 1-Acyl-sn-glycero-3-phosphocholine + (9Z,12Z,15Z)-Octadecatrienoic acid (R07859, EC 3.1.1.4). Catalysed by phospholipase A1/A2: pldA (F9282_01120).
* Phosphatidylcholine => (9Z,12Z,15Z)-Octadecatrienoic acid. Phosphatidylcholine + H2O <=> 2-Acyl-sn-glycero-3-phosphocholine + (9Z,12Z,15Z)-Octadecatrienoic acid (R07860, EC 3.1.1.32). Catalysed by phospholipase A1/A2: pldA.

The pathway described above: alpha-Linolenic acid metabolism - Proteus terrae subsp. cibarius
KEGG pathway pcib00592
Class: Metabolism > Lipid metabolism
